# Araha.10381s0001 targets

Organism: Arabidopsis halleri
Source: PlantRegMap
Method: promoter motif matches that lie in conserved elements or pass the FunTFBS conservation filter

Targets with a functional binding site (FunTFBS) (29):
Araha.0374s0006, Araha.0418s0004, Araha.0879s0001, Araha.10959s0003, Araha.1295s0016, Araha.14174s0003, Araha.1614s0005, Araha.16799s0004, Araha.20436s0003, Araha.25338s0002, Araha.2816s0006, Araha.2816s0007, Araha.29452s0002, Araha.30874s0001, Araha.3362s0009, Araha.3403s0043, Araha.3415s0001, Araha.3802s0004, Araha.4575s0011, Araha.4575s0012, Araha.5499s0005, Araha.6761s0005, Araha.6837s0001, Araha.7109s0007, Araha.7612s0025,
Araha.8106s0002, Araha.8378s0009, Araha.9027s0003, Araha.9507s0014

Targets with a motif in a conserved element (241):
Araha.1971s0005 Araha.11917s0005 Araha.19466s0005 Araha.17825s0007 Araha.27834s0003 Araha.21283s0002 Araha.2415s0008 Araha.23826s0001 Araha.6751s0001 Araha.2816s0009 Araha.1610s0004 Araha.1946s0006 Araha.3205s0027 Araha.7683s0007 Araha.14182s0005 Araha.5777s0007 Araha.4433s0006 Araha.19218s0004 Araha.23368s0028 Araha.31379s0007 Araha.7955s0022 Araha.8306s0016 Araha.64658s0001 Araha.0246s0003 Araha.16662s0001
Araha.1832s0007 Araha.0858s0004 Araha.4834s0003 Araha.4280s0006 Araha.12231s0002 Araha.5052s0011 Araha.11196s0002 Araha.6262s0013 Araha.3691s0003 Araha.2124s0010 Araha.14169s0021 Araha.7188s0001 Araha.12210s0010 Araha.51984s0004 Araha.15691s0001 Araha.0850s0008 Araha.2459s0008 Araha.15719s0013 Araha.1407s0014 Araha.12988s0009 Araha.3362s0046 Araha.9507s0009 Araha.7683s0008 Araha.31737s0007 Araha.3507s0003
Araha.5115s0003 Araha.22119s0003 Araha.1819s0002 Araha.1615s0017 Araha.17006s0006 Araha.9507s0012 Araha.9941s0003 Araha.0391s0001 Araha.10007s0011 Araha.3415s0004 Araha.0626s0014 Araha.5855s0001 Araha.28036s0002 Araha.0122s0002 Araha.25874s0010 Araha.30759s0003 Araha.24247s0001 Araha.10872s0002 Araha.5052s0034 Araha.3659s0005 Araha.0391s0005 Araha.0368s0007 Araha.0650s0016 Araha.9740s0003 Araha.0367s0003
Araha.42531s0004 Araha.15447s0009 Araha.4629s0023 Araha.34789s0007 Araha.0323s0008 Araha.0138s0013 Araha.15174s0005 Araha.0138s0003 Araha.17825s0001 Araha.8312s0002 Araha.17178s0008 Araha.7729s0002 Araha.3205s0004 Araha.5318s0003 Araha.3365s0014 Araha.2389s0006 Araha.0617s0001 Araha.1138s0013 Araha.0138s0006 Araha.49879s0003 Araha.4425s0023 Araha.14411s0002 Araha.4507s0015 Araha.7513s0019 Araha.2415s0007
Araha.21241s0004 Araha.12520s0003 Araha.4834s0004 Araha.3034s0006 Araha.5856s0009 Araha.1835s0008 Araha.7212s0003 Araha.4538s0012 Araha.8092s0021 Araha.19087s0002 Araha.0617s0003 Araha.9743s0005 Araha.5421s0006 Araha.4449s0003 Araha.12732s0015 Araha.4056s0012 Araha.17306s0001 Araha.9369s0005 Araha.32369s0004 Araha.6345s0010 Araha.0393s0005 Araha.2125s0005 Araha.2561s0014 Araha.1893s0009 Araha.1654s0002
Araha.3495s0003 Araha.6418s0002 Araha.29475s0004 Araha.2687s0009 Araha.37240s0005 Araha.18842s0001 Araha.8162s0003 Araha.58577s0002 Araha.5101s0011 Araha.2549s0003 Araha.2050s0004 Araha.1474s0005 Araha.1407s0013 Araha.0656s0009 Araha.1615s0018 Araha.18293s0002 Araha.3696s0019 Araha.3105s0028 Araha.4507s0001 Araha.21176s0004 Araha.39620s0005 Araha.1421s0007 Araha.2546s0001 Araha.21147s0004 Araha.0246s0007
Araha.2615s0002 Araha.11100s0002 Araha.4747s0014 Araha.6841s0001 Araha.10973s0011 Araha.19449s0003 Araha.1197s0011 Araha.7395s0001 Araha.3353s0006 Araha.8306s0019 Araha.7805s0004 Araha.5002s0005 Araha.38136s0001 Araha.10294s0029 Araha.27704s0006 Araha.1523s0002 Araha.16864s0001 Araha.10415s0019 Araha.21010s0016 Araha.15811s0001 Araha.1614s0006 Araha.0550s0002 Araha.0572s0004 Araha.27704s0002 Araha.0550s0039
Araha.0024s0008 Araha.11551s0017 Araha.5287s0001 Araha.4056s0011 Araha.2516s0004 Araha.1819s0004 Araha.24127s0015 Araha.1122s0010 Araha.5855s0003 Araha.31350s0002 Araha.12520s0010 Araha.5904s0007 Araha.13695s0002 Araha.10304s0002 Araha.21152s0001 Araha.6152s0005 Araha.14682s0002 Araha.5397s0004 Araha.15870s0001 Araha.7406s0003 Araha.34496s0004 Araha.16400s0003 Araha.3286s0001 Araha.61158s0005 Araha.1911s0003
Araha.8372s0004 Araha.2099s0014 Araha.7805s0003 Araha.6102s0003 Araha.1871s0007 Araha.3323s0007 Araha.18939s0004 Araha.1249s0001 Araha.6343s0008 Araha.23250s0001 Araha.9182s0011 Araha.0846s0003 Araha.13672s0014 Araha.9507s0010 Araha.7272s0001 Araha.3449s0007 Araha.18723s0004 Araha.34496s0002 Araha.13412s0002 Araha.0310s0002 Araha.13393s0002 Araha.10968s0004 Araha.23567s0001 Araha.25545s0001 Araha.18217s0001
Araha.1964s0010 Araha.39182s0003 Araha.51168s0002 Araha.5004s0017 Araha.0579s0004 Araha.21693s0001 Araha.0897s0004 Araha.1474s0006 Araha.1657s0011 Araha.24952s0001 Araha.2592s0004 Araha.18448s0001 Araha.3702s0008 Araha.47938s0001 Araha.13516s0004 Araha.18278s0005
